L-alanine degradation via transaminase pathway in Pneumocystis jirovecii RU7

Class: Amino-acid degradation. Proteins placed by automatic annotation (unreviewed entries).

Other members. Genes: T551_01177 (A0A0W4ZU60)
